Organism: Capnocytophaga canimorsus Cc5. Proteins placed by automatic annotation (unreviewed entries).

Other members. Genes: Ccan_14890 (F9YQZ5)

Pathway: L-phenylalanine degradation (amino-acid degradation) in Capnocytophaga canimorsus Cc5.
